Glycerolipid metabolism in Jeotgalibaca dankookensis EX 07
Subsystem of EMBL GEMs Jeotgalibaca dankookensis EX 07, a genome-scale metabolic model of Jeotgalibaca dankookensis EX 07. It holds 3 reactions and 4 genes.
The model file names no subsystems; reactions are grouped by the subsystem or pathway that their identifiers have in BiGG, VMH, KEGG or MetaCyc, so a group may be only a fragment of its pathway.

1. Alcohol dehydrogenase  glycerol  NADP, EC 1.1.1.72
   D-Glyceraldehyde + H+ + NADPH → Glycerol + NADP+  (cytosol)
   Genes: WP_062472221.1

2. Dihydroxyacetone kinase, EC 2.7.1.29
   ATP + Dihydroxyacetone → ADP + Dihydroxyacetone phosphate + H+  (cytosol)
   Genes: WP_062469683.1 or WP_062469739.1

3. D-Glyceraldehyde dehydrogenase, EC 1.2.1.3
   D-Glyceraldehyde + H2O + NAD+ → (R)-Glycerate + 2 H+ + NADH  (cytosol)
   Genes: WP_062469563.1

Genes: WP_062472221.1, WP_062469683.1, WP_062469739.1, WP_062469563.1